# Glutathione metabolism - Candidatus Pantoea soli
KEGG pathway pdis00480
Organism: Candidatus Pantoea soli (Prokaryotes > Bacteria > Enterobacteria > Pantoea)
The steps and any description are KEGG's general ones. This genome's genes are matched to them by orthology.
Class: Metabolism > Metabolism of other amino acids

Reactions
  5-Oxoproline => L-Glutamate. ATP + 5-Oxoproline + 2 H2O <=> ADP + Orthophosphate + L-Glutamate (R00251, EC 3.5.2.9). Catalysed by 5-oxoprolinase (ATP-hydrolysing) subunit A: pxpA (D8B20_05295); 5-oxoprolinase (ATP-hydrolysing) subunit B: pxpB (D8B20_05285); 5-oxoprolinase (ATP-hydrolysing) subunit C: D8B20_05290.
  Glutathione => Cys-Gly + L-Glutamate. Glutathione + H2O <=> Cys-Gly + L-Glutamate (R00494, EC 3.4.19.13). Catalysed by gamma-glutamyltranspeptidase / glutathione hydrolase: D8B20_00370, D8B20_01325.
  Glutathione + L-Amino acid => (5-L-Glutamyl)-L-amino acid + Cys-Gly. Glutathione + L-Amino acid <=> Cys-Gly + (5-L-Glutamyl)-L-amino acid (R01262, EC 2.3.2.2). Catalysed by gamma-glutamyltranspeptidase / glutathione hydrolase: D8B20_00370, D8B20_01325.
  R-S-Glutathione => R-S-Cysteinylglycine + L-Glutamate. R-S-Glutathione + H2O <=> R-S-Cysteinylglycine + L-Glutamate (R03916, EC 2.3.2.2). Catalysed by gamma-glutamyltranspeptidase / glutathione hydrolase: D8B20_00370, D8B20_01325.
  Glutathione <=> Cys-Gly + 5-Oxoproline (R11861, EC 4.3.2.7). Catalysed by glutathione-specific gamma-glutamylcyclotransferase: D8B20_09995.

Modules complete in this genome
  Glutathione biosynthesis, glutamate => glutathione (M00118)
